Protein export - Mucilaginibacter tundrae
KEGG pathway mtud03060
Organism: Mucilaginibacter tundrae (Prokaryotes > Bacteria > Bacteroidota > Mucilaginibacter)
The steps and any description are KEGG's general ones. This genome's genes are matched to them by orthology.
Only part of this genome's gene assignments is listed here.
Class: Genetic Information Processing > Folding, sorting and degradation

The protein export is the active transport of proteins from the cytoplasm to the exterior of the cell, or to the periplasmic compartment in Gram-negative bacteria. The sec dependent pathway is the general protein export system that transports newly synthesized proteins into or across the cell membrane. The translocation channel is formed from a conserved trimeric membrane protein complex, called the Sec61/SecY complex. The twin-arginine translocation (Tat) pathway is another protein transport system that transports folded proteins in bacteria, archaea, and chloroplasts. Many Tat systems comprise three functionally different membrane proteins, TatA, TatB, and TatC, but TatA and TatE seem to have overlapping functions, with TatA having by far the more important role.

## Genes
* ffs (HDF19_17525): signal recognition particle 4.5S RNA [K01983]
* ftsY (HDF19_08195): fused signal recognition particle receptor [K03110]
